MapMan bin: Cell cycle organisation > organelle division > mitochondrion and peroxisome division > dynamin-like protein (DRP3)
Species: Glycine max
Database: MapMan bin assignment (PLAZA 5.0)
Identifier: 13.6.2.1
Parent bin: Cell cycle organisation > organelle division > mitochondrion and peroxisome division

Genes assigned to this bin (5):
LOC100776709, LOC100785014, LOC100795026, LOC100807752, LOC100815086
